Organism: Malus domestica
Source: MapMan bin assignment (PLAZA 5.0)

Genes assigned to this bin (3):
- MD08G1245400
- MD15G1440400
- MD04G1004800

MapMan bin: Lipid metabolism > lipid degradation > sphingolipid degradation > glucosylceramidase (GCD)
Identifier: 5.7.5.1
Parent bin: Lipid metabolism > lipid degradation > sphingolipid degradation
